cinnamoyl-CoA biosynthesis

Organism: Elaeis guineensis
Source: OilpalmCyc enzyme list, placed on PMN pathways by enzyme name (computationally predicted pathway/genome database)

Identifier: PWY-6457
Synonyms: (E)-cinnamoyl-CoA biosynthesis; trans-cinnamoyl-coenzyme A biosynthesis; cinnamoyl-CoA biosynthesis
Pathway class: Aromatic Compound Biosynthesis; Cinnamate Biosynthesis
Linked pathways: salicylate -> volatile benzenoid biosynthesis I (ester formation); benzoyl-CoA -> volatile benzenoid biosynthesis I (ester formation)
Evidence in the reference record: experimental
References: PMID 12502351, 12082112, 12511484, 19896942

Summary (from the reference record of this pathway):
General Background (E)-cinnamoyl-CoA and the closely related compound, 4-coumaroyl-CoA are important precursors to a number of compound classes, including phenylpropanoids, flavonoids, and volatile benzenoids in plants and polyketides in plants and bacteria [PMID 12502351, 19258320]. Members of these classes can play many roles, for instance as defense, signaling, pigment, and aroma compounds. About This Pathway Both (E)-cinnamoyl-CoA and 4-coumaroyl-CoA are derived from trans-cinnamate produced from L-phenylalanine by the activity of a phenylalanine ammonia lysase (PAL). Their only structural difference is the presence of a hydroxyl group in the 4-position on the benzene ring. If the hydroxyl group is added directly to trans-cinnamate, then 4-coumaroyl-CoA can be made without a (E)-cinnamoyl-CoA intermediate (see phenylpropanoid biosynthesis, initial reactions and phenylpropanoid biosynthesis). However, as shown in this pathway, trans-cinnamate can be also be a direct substrate for a CoA ligase. In some cases, the (E)-cinnamoyl-CoA generated by this enzyme may be used directly in secondary metabolic pathways (e.g. benzoate biosynthesis I (CoA-dependent, β-oxidative), pinobanksin biosynthesis), however, it may also be used to produce 4-coumaroyl-CoA through a late hydroxylation (e.g. curcuminoid biosynthesis). Although PAL has been well-characterized in plants since its initial discovery in 1961 [PMID 14458851], it wasn't until much later than an enzyme believed to be responsible for catalyzing the second step in this pathway was first identified in bacteria [PMID 12502351]. In plants, the first step in this pathway is often rate limiting, for example, in the production of flavonoids. Therefore, expression levels and activity levels of PAL are often highly regulated and changes are induced by different stresses (rev. in [PMID 17612622], ex. in [PMID 16456646]).

Reactions in order:
1. L-phenylalanine => trans-cinnamate + ammonium (EC 4.3.1.25, 4.3.1.24; PHENYLALANINE-AMMONIA-LYASE-RXN)
   enzyme: phenylalanine ammonia-lyase, encoded by p5.00_sc10673_p0001, p5.00_sc00122_p0033, p5.00_sc00066_p0001, p5.00_sc00071_p0096, p5.00_sc00076_p0011, p5.00_sc00334_p0013, p5.00_sc00006_p0156, p5.00_sc01789_p0001
2. trans-cinnamate + coenzyme A + ATP => (E)-cinnamoyl-CoA + AMP + diphosphate (EC 6.2.1; RXN-2001)
   enzyme: cinnamate:CoA ligase, encoded by p5.00_sc00105_p0019, p5.00_sc00017_p0042

Genes (10): p5.00_sc10673_p0001, p5.00_sc00122_p0033, p5.00_sc00066_p0001, p5.00_sc00071_p0096, p5.00_sc00076_p0011, p5.00_sc00334_p0013, p5.00_sc00006_p0156, p5.00_sc01789_p0001, p5.00_sc00105_p0019, p5.00_sc00017_p0042
